A KEGG organism pathway
Organism: Pantoea eucrina (Prokaryotes > Bacteria > Enterobacteria > Pantoea)
The steps and any description are KEGG's general ones. This genome's genes are matched to them by orthology.

[Reaction sequence 1]
1) alpha-D-Glucose => alpha-D-Glucose 6-phosphate. ATP + alpha-D-Glucose <=> ADP + alpha-D-Glucose 6-phosphate (R01786, EC 2.7.1.2). Catalysed by glucokinase: glk (LAC65_11380).
2) alpha-D-Glucose 6-phosphate <=> D-Fructose 6-phosphate (R13199, EC 5.3.1.9). Catalysed by glucose-6-phosphate isomerase: pgi (LAC65_00915).
3) D-Fructose 6-phosphate => D-Fructose 1,6-bisphosphate. ATP + D-Fructose 6-phosphate <=> ADP + D-Fructose 1,6-bisphosphate (R00756, EC 2.7.1.11). Catalysed by 6-phosphofructokinase 1: pfkA (LAC65_15500).
4) D-Fructose 1,6-bisphosphate <=> Glycerone phosphate + D-Glyceraldehyde 3-phosphate (R01068, EC 4.1.2.13). Catalysed by fructose-bisphosphate aldolase, class II: LAC65_09635, fbaA (LAC65_13050).
5) Glycerone phosphate <=> D-Glyceraldehyde 3-phosphate. D-Glyceraldehyde 3-phosphate <=> Glycerone phosphate (R01015, EC 5.3.1.1). Catalysed by triosephosphate isomerase (TIM): LAC65_07340, tpiA (LAC65_15485).
6) D-Glyceraldehyde 3-phosphate <=> 3-Phospho-D-glyceroyl phosphate. D-Glyceraldehyde 3-phosphate + Orthophosphate + NAD+ <=> 3-Phospho-D-glyceroyl phosphate + NADH + H+ (R01061, EC 1.2.1.12). Catalysed by glyceraldehyde 3-phosphate dehydrogenase (phosphorylating): gapA (LAC65_08355).
7) 3-Phospho-D-glyceroyl phosphate <=> 3-Phospho-D-glycerate. ATP + 3-Phospho-D-glycerate <=> ADP + 3-Phospho-D-glyceroyl phosphate (R01512, EC 2.7.2.3). Catalysed by phosphoglycerate kinase: pgk (LAC65_13055).
8) 3-Phospho-D-glycerate <=> 2-Phospho-D-glycerate. 2-Phospho-D-glycerate <=> 3-Phospho-D-glycerate (R01518, EC 5.4.2.11). Catalysed by 2,3-bisphosphoglycerate-dependent phosphoglycerate mutase: gpmA (LAC65_04745); 2,3-bisphosphoglycerate-dependent phosphoglycerate mutase: gpmB (LAC65_02280).
9) 2-Phospho-D-glycerate <=> Phosphoenolpyruvate. 2-Phospho-D-glycerate <=> Phosphoenolpyruvate + H2O (R00658, EC 4.2.1.11). Catalysed by enolase 1/2/3: eno (LAC65_12605).
10) Phosphoenolpyruvate => Pyruvate. ATP + Pyruvate <=> ADP + Phosphoenolpyruvate (R00200, EC 2.7.1.40). Catalysed by pyruvate kinase: pykF (LAC65_06850), pyk (LAC65_08675).

[Reaction sequence 2]
1) Oxaloacetate => Phosphoenolpyruvate. ATP + Oxaloacetate <=> ADP + Phosphoenolpyruvate + CO2 (R00341, EC 4.1.1.49). Catalysed by phosphoenolpyruvate carboxykinase (ATP): pckA (LAC65_14875).
2) Phosphoenolpyruvate <=> 2-Phospho-D-glycerate. Reaction R00658 (eno), as in step 9 of reaction sequence 1.
3) 2-Phospho-D-glycerate <=> 3-Phospho-D-glycerate. Reaction R01518 (gpmA, gpmB), as in step 8 of reaction sequence 1.
4) 3-Phospho-D-glycerate <=> 3-Phospho-D-glyceroyl phosphate. Reaction R01512 (pgk), as in step 7 of reaction sequence 1.
5) 3-Phospho-D-glyceroyl phosphate <=> D-Glyceraldehyde 3-phosphate. Reaction R01061 (gapA), as in step 6 of reaction sequence 1.
6) D-Glyceraldehyde 3-phosphate <=> Glycerone phosphate. Reaction R01015 (LAC65_07340, tpiA), as in step 5 of reaction sequence 1.
7) Glycerone phosphate + D-Glyceraldehyde 3-phosphate <=> D-Fructose 1,6-bisphosphate. Reaction R01068 (LAC65_09635, fbaA), as in step 4 of reaction sequence 1.
8) D-Fructose 1,6-bisphosphate => D-Fructose 6-phosphate. D-Fructose 1,6-bisphosphate + H2O <=> D-Fructose 6-phosphate + Orthophosphate (R00762, EC 3.1.3.11). Catalysed by fructose-1,6-bisphosphatase II: glpX (LAC65_15465); fructose-1,6-bisphosphatase I: fbp (LAC65_13990).

[Reaction sequence 3]
1) Pyruvate + Thiamin diphosphate => 2-(alpha-Hydroxyethyl)thiamine diphosphate. Pyruvate + Thiamin diphosphate <=> 2-(alpha-Hydroxyethyl)thiamine diphosphate + CO2 (R00014, EC 1.2.4.1). Catalysed by pyruvate dehydrogenase E1 component: aceE (LAC65_02700).
2) 2-(alpha-Hydroxyethyl)thiamine diphosphate + Enzyme N6-(lipoyl)lysine <=> [Dihydrolipoyllysine-residue acetyltransferase] S-acetyldihydrolipoyllysine + Thiamin diphosphate (R03270, EC 1.2.4.1). Catalysed by pyruvate dehydrogenase E1 component: aceE.
3) [Dihydrolipoyllysine-residue acetyltransferase] S-acetyldihydrolipoyllysine <=> Acetyl-CoA + Enzyme N6-(dihydrolipoyl)lysine. Acetyl-CoA + Enzyme N6-(dihydrolipoyl)lysine <=> CoA + [Dihydrolipoyllysine-residue acetyltransferase] S-acetyldihydrolipoyllysine (R02569, EC 2.3.1.12). Catalysed by pyruvate dehydrogenase E2 component (dihydrolipoyllysine-residue acetyltransferase): aceF (LAC65_02705).
Alternative to steps 1-3: Pyruvate => Acetyl-CoA. Pyruvate + CoA + NAD+ <=> Acetyl-CoA + CO2 + NADH + H+ (R00209, EC 1.2.1.104). Catalysed by pyruvate dehydrogenase E1 component: aceE; dihydrolipoyl dehydrogenase: lpdA (LAC65_02710); pyruvate dehydrogenase E2 component (dihydrolipoyllysine-residue acetyltransferase): aceF.
4) Enzyme N6-(dihydrolipoyl)lysine <=> Enzyme N6-(lipoyl)lysine. Enzyme N6-(dihydrolipoyl)lysine + NAD+ <=> Enzyme N6-(lipoyl)lysine + NADH + H+ (R07618, EC 1.8.1.4). Catalysed by dihydrolipoyl dehydrogenase: lpdA.

[Further reactions]
alpha-D-Glucose <=> beta-D-Glucose (R01602, EC 5.1.3.3). Catalysed by aldose 1-epimerase: galM (LAC65_04750).
beta-D-Glucose => beta-D-Glucose 6-phosphate. ATP + beta-D-Glucose <=> ADP + beta-D-Glucose 6-phosphate (R01600, EC 2.7.1.2). Catalysed by glucokinase: glk.
alpha-D-Glucose 6-phosphate <=> beta-D-Glucose 6-phosphate (R02739, EC 5.1.3.15, 5.3.1.9). Catalysed by glucose-6-phosphate 1-epimerase: LAC65_08360; glucose-6-phosphate isomerase: pgi.
alpha-D-Glucose 6-phosphate <=> beta-D-Fructose 6-phosphate (R02740, EC 5.3.1.9). Catalysed by glucose-6-phosphate isomerase: pgi.
Pyruvate <=> Phosphoenolpyruvate. ATP + Pyruvate + H2O <=> AMP + Phosphoenolpyruvate + Orthophosphate (R00199, EC 2.7.9.2). Catalysed by pyruvate, water dikinase: ppsA (LAC65_06785).
Acetate => Acetyl-CoA. ATP + Acetate + CoA <=> AMP + Diphosphate + Acetyl-CoA (R00235, EC 6.2.1.1). Catalysed by acetyl-CoA synthetase: acs (LAC65_01305).
Acetaldehyde <=> Acetate. Acetaldehyde + NADP+ + H2O <=> Acetate + NADPH + H+ (R00711, EC 1.2.1.-). Catalysed by aldehyde dehydrogenase: LAC65_06415.
Ethanol <=> Acetaldehyde. Ethanol + NADP+ <=> Acetaldehyde + NADPH + H+ (R00746, EC 1.1.1.2). Catalysed by alcohol/geraniol dehydrogenase (NADP+): LAC65_17670; alcohol dehydrogenase (NADP+): LAC65_01205, LAC65_17940.
Ethanol <=> Acetaldehyde. Ethanol + NAD+ <=> Acetaldehyde + NADH + H+ (R00754, EC 1.1.1.1). Catalysed by S-(hydroxymethyl)glutathione dehydrogenase / alcohol dehydrogenase: LAC65_10195; acetaldehyde dehydrogenase / alcohol dehydrogenase: adhE (LAC65_08250).
D-Glucose 1-phosphate => alpha-D-Glucose. D-Glucose 1-phosphate + H2O <=> alpha-D-Glucose + Orthophosphate (R00947, EC 3.1.3.10). Catalysed by glucose-1-phosphatase: agp (LAC65_05740); glucose-1-phosphatase: yihX (LAC65_15795).
D-Glucose 1-phosphate <=> alpha-D-Glucose 6-phosphate (R00959, EC 5.4.2.2). Catalysed by phosphoglucomutase: pgm (LAC65_04525).
D-Glucose => alpha-D-Glucose 6-phosphate. Protein N(pi)-phospho-L-histidine + D-Glucose <=> Protein histidine + alpha-D-Glucose 6-phosphate (R02738, EC 2.7.1.199). Catalysed by sugar PTS system EIIA component: crr (LAC65_11515); glucose PTS system EIICB or EIICBA component: ptsG (LAC65_06175).
Salicin => Salicin 6-phosphate. Protein N(pi)-phospho-L-histidine + Salicin <=> Protein histidine + Salicin 6-phosphate (R04394, EC 2.7.1.-). Catalysed by sugar PTS system EIIA component: crr.
Salicin 6-phosphate => beta-D-Glucose 6-phosphate. Salicin 6-phosphate + H2O <=> Salicyl alcohol + beta-D-Glucose 6-phosphate (R05134, EC 3.2.1.86). Catalysed by 6-phospho-beta-glucosidase: LAC65_03515, LAC65_12950.
Arbutin => Arbutin 6-phosphate. Protein N(pi)-phospho-L-histidine + Arbutin <=> Protein histidine + Arbutin 6-phosphate (R05132, EC 2.7.1.-). Catalysed by sugar PTS system EIIA component: crr.
Arbutin 6-phosphate => beta-D-Glucose 6-phosphate. Arbutin 6-phosphate + H2O <=> Hydroquinone + beta-D-Glucose 6-phosphate (R05133, EC 3.2.1.86). Catalysed by 6-phospho-beta-glucosidase: LAC65_03515, LAC65_12950.

[Other genes on the map]
LAC65_01360: cytochrome c [K06150; EC 1.1.99.3]

This pathway is Glycolysis / Gluconeogenesis - Pantoea eucrina.
KEGG pathway per00010
Class: Metabolism > Carbohydrate metabolism

[Modules complete in this genome]
Glycolysis, core module involving three-carbon compounds (M00002)
Gluconeogenesis, oxaloacetate => fructose-6P (M00003)
Glycolysis (Embden-Meyerhof pathway), glucose => pyruvate (M00001)
Pyruvate oxidation, pyruvate => acetyl-CoA (M00307)
